Organism: Zea mays
Source: MapMan bin assignment (PLAZA 5.0)

Genes assigned to this bin (1):
- LOC100383136 (Tyrosyl-DNA phosphodiesterase 1)

MapMan bin: DNA damage response > DNA-protein crosslink (DPC) repair > tyrosyl-DNA phosphodiesterase (TDP1)
Identifier: 14.10.1
Parent bin: DNA damage response > DNA-protein crosslink (DPC) repair
